A KEGG organism pathway
Organism: Halohasta litchfieldiae (Prokaryotes > Archaea > Methanobacteriota > Halohasta)
The steps and any description are KEGG's general ones. This genome's genes are matched to them by orthology.
Only part of this genome's gene assignments is listed here.

## Reactions
  trans,trans-Farnesyl diphosphate => Presqualene diphosphate. 2 trans,trans-Farnesyl diphosphate <=> Diphosphate + Presqualene diphosphate (R00702, EC 2.5.1.21). Catalysed by farnesyl-diphosphate farnesyltransferase: halTADL_0071.
  Presqualene diphosphate => Squalene. Presqualene diphosphate + NADPH + H+ <=> Diphosphate + Squalene + NADP+ (R02872, EC 2.5.1.21). Catalysed by farnesyl-diphosphate farnesyltransferase: halTADL_0071.

This pathway is Steroid biosynthesis - Halohasta litchfieldiae.
KEGG pathway hae00100
Class: Metabolism > Lipid metabolism
